KBase model GCF_000953435.1: Carbon fixation in photosynthetic organisms
Organism: Johnevansia muelleri (SeqCode)
3 reactions and 1 gene.
The model file names no subsystems; reactions are grouped by the subsystem or pathway that their identifiers have in BiGG, VMH, KEGG or MetaCyc, so a group may be only a fragment of its pathway.

1. D-Fructose 6-phosphate:D-glyceraldehyde-3-phosphate glycolaldehyde transferase (rxn00785_c0), EC 2.2.1.1
   D-fructose-6-phosphate + Glyceraldehyde3-phosphate ⇌ D-Xylulose5-phosphate + D-Erythrose4-phosphate  (cytosol)
   Genes: CEM_RS01095

2. ATP:D-ribulose-5-phosphate 1-phosphotransferase (rxn01111_c0), EC 2.7.1.19
   ATP + D-Ribulose5-phosphate → ADP + H+ + D-Ribulose 1,5-bisphosphate  (cytosol)

3. 3-phospho-D-glycerate carboxy-lyase (dimerizing; D-ribulose-1,5-bisphosphate-forming) (rxn00018_c0), EC 4.1.1.39
   H2O + CO2 + D-Ribulose 1,5-bisphosphate → 2 H+ + 2 3-Phosphoglycerate  (cytosol)